Organism: Setaria italica
Source: MapMan bin assignment (PLAZA 5.0)

Zeaxanthin epoxidase (2):
Seita.7G116400, Seita.7G116800

Neoxanthin synthase (1):
Seita.5G087500

Neoxanthin cofactor (1):
Seita.9G204500

Neoxanthin cleavage protein (3):
Seita.9G156500, Seita.3G391000, Seita.2G035400

Xanthoxin oxidase (2):
Seita.9G041900 Seita.9G041800

Xanthoxin oxidase molybdopterin sulfurase (1):
Seita.4G266600

Aldehyde oxidase (8):
Seita.2G042900, Seita.2G104900, Seita.2G105100, Seita.2G105200, Seita.9G061200, Seita.9G061300, Seita.9G061500, Seita.9G061600

MapMan bin: Phytohormone action > abscisic acid > biosynthesis
Identifier: 11.1.1
Parent bin: Phytohormone action > abscisic acid
Child terms with annotated genes: Phytohormone action > abscisic acid > biosynthesis > zeaxanthin epoxidase (ABA1) (2); Phytohormone action > abscisic acid > biosynthesis > neoxanthin synthase (ABA4) (1); Phytohormone action > abscisic acid > biosynthesis > neoxanthin biosynthesis cofactor (NXD1) (1); Phytohormone action > abscisic acid > biosynthesis > neoxanthin cleavage protein (3); Phytohormone action > abscisic acid > biosynthesis > xanthoxin oxidase (ABA2) (2); Phytohormone action > abscisic acid > biosynthesis > xanthoxin oxidase molybdopterin sulfurase (ABA3) (1); Phytohormone action > abscisic acid > biosynthesis > abscisic aldehyde oxidase (8)
